Pathway: Flagellar assembly - Spirobacillus cienkowskii
KEGG pathway scik02040
Organism: Spirobacillus cienkowskii (Prokaryotes > Bacteria > Bdellovibrionota > Spirobacillus)
Derived from the reference map by orthology, which does not show that the pathway is active here.
Only part of this genome's gene assignments is listed here.
Class: Cellular Processes > Cell motility

[Genes]
Spiro2_000628: RNA polymerase factor sigma-54 [K03092]
